Pathway: Carbapenem biosynthesis - Diaphorobacter limosus
KEGG pathway dls00332
Organism: Diaphorobacter limosus (Prokaryotes > Bacteria > Betaproteobacteria > Diaphorobacter)
The steps and any description are KEGG's general ones. This genome's genes are matched to them by orthology.
Class: Metabolism > Biosynthesis of other secondary metabolites

Carbapenems are broad-spectrum beta-lactam antibiotics, which are often considered as the antibiotics of last resort. A naturally occurring carbapenem, thienamycin, was first discovered in Streptomyces cattleya. This diagram shows how a simple carbapenem, carbapenem-3-carboxylate, is synthesized from malonyl-CoA and pyrroline-5-carboxylate. For structurally complex carbapenems, such as thienamycin, olivanic acid, epi-thienamycin and carbapenems of the OA-6129 group, uncertainty remains about the mechanism and timing for the inversion of the C-5 carbapenam bridgehead, the desaturation of the C-2/C-3 bond and the attachment of the C-2 and C-6 side chains.

Reactions:
  L-Glutamate => L-Glutamyl 5-phosphate. ATP + L-Glutamate <=> ADP + L-Glutamyl 5-phosphate (R00239, EC 2.7.2.11). Catalysed by glutamate 5-kinase: proB (P4826_17165).
  L-Glutamyl 5-phosphate => L-Glutamate 5-semialdehyde. L-Glutamate 5-semialdehyde + Orthophosphate + NADP+ <=> L-Glutamyl 5-phosphate + NADPH + H+ (R03313, EC 1.2.1.41). Catalysed by glutamate-5-semialdehyde dehydrogenase: P4826_14600.
